Phospholipid metabolism in Peptoanaerobacter stomatis

Class: Lipid metabolism. Proteins placed by automatic annotation (unreviewed entries).

Member: acyl phosphate:glycerol-3-phosphate acyltransferase (EC 2.3.1.275). Genes: plsY (HMPREF1143_1604, J6H3M7)
  an acyl phosphate + sn-glycerol 3-phosphate = a 1-acyl-sn-glycero-3-phosphate + phosphate [RHEA:34075]
Member: phosphate acyltransferase (EC 2.3.1.274). Genes: plsX (HMPREF1143_1097, J5UNI9)
  a fatty acyl-[ACP] + phosphate = an acyl phosphate + holo-[ACP] [RHEA:42292]
